MapMan bin: Vesicle trafficking > post-Golgi trafficking > target membrane fusion > regulation > regulatory protein (VPS45)
Species: Sequoiadendron giganteum
Database: MapMan bin assignment (PLAZA 5.0)
Identifier: 22.3.5.2.1
Parent bin: Vesicle trafficking > post-Golgi trafficking > target membrane fusion > regulation

Genes assigned to this bin (1):
- SEGI_30655
